# Cell cycle - Caulobacter - Pseudemcibacter aquimaris
KEGG pathway paqi04112
Organism: Pseudemcibacter aquimaris (Prokaryotes > Bacteria > Alphaproteobacteria > Pseudemcibacter)
Derived from the reference map by orthology, which does not show that the pathway is active here.
Class: Cellular Processes > Cell growth and death

Interactions and regulation (reference wiring, genes placed by orthology):
- dnaA induces expression of KW060_08900 [dnaB].
- KW060_01555 [chpT] activates KW060_01585 [ctrA] by phosphorylation.
- KW060_01555 [chpT] inhibits KW060_09755 [cpdR] by phosphorylation.
- KW060_01585 [ctrA] induces expression of KW060_03425 [divK], KW060_13145 [ftsQ], ftsZ, ftsA, ftsW, murG, KW060_09085 [ccrM], KW060_13560 [flp]/KW060_13565 [flp] and KW060_03430 [pleD].
- lon inhibits KW060_09085 [ccrM].
- The complex of clpP + clpX inhibits KW060_01585 [ctrA].
- The complex of clpP + clpX inhibits KW060_09755 [cpdR].

Genes:
- lon (KW060_05295): endopeptidase La [K01338; EC 3.4.21.53]
- clpP (KW060_05285): ATP-dependent Clp endopeptidase proteolytic subunit ClpP [K01358; EC 3.4.21.92]
- dnaA (KW060_00005): chromosomal replication initiator protein DnaA [K02313]
- KW060_08900: replicative DNA helicase [K02314; EC 5.6.2.3]
- KW060_03430: PleD family two-component system response regulator [K02488; EC 2.7.7.65]
- murG (KW060_13165): undecaprenyldiphospho-muramoylpentapeptide beta-N-acetylglucosaminyltransferase [K02563; EC 2.4.1.227]
- KW060_13560: Flp family type IVb pilin [K02651]
- KW060_13565: Flp family type IVb pilin [K02651]
- ftsZ (KW060_13135): cell division protein FtsZ [K03531]
- clpX (KW060_05290): ATP-dependent Clp protease ATP-binding subunit ClpX [K03544]
- ftsW (KW060_13170): putative lipid II flippase FtsW [K03588; EC 2.4.99.28]
- KW060_13145: FtsQ-type POTRA domain-containing protein [K03589]
- ftsA (KW060_13140): cell division protein FtsA [K03590]
- KW060_03425: response regulator [K11443]
- rseP (KW060_05485): RIP metalloprotease RseP [K11749; EC 3.4.24.-]
- KW060_09085: site-specific DNA-methyltransferase [K13581; EC 2.1.1.72]
- KW060_01585: response regulator transcription factor [K13584]
- KW060_01555: hypothetical protein [K13588]
- KW060_09755: response regulator [K13589]
